A KEGG organism pathway
Organism: Arcanobacterium buesumense (Prokaryotes > Bacteria > Actinomycetota > Arcanobacterium)
Derived from the reference map by orthology, which does not show that the pathway is active here.

Reaction sequence 1:
(1) L-Serine <=> O-Acetyl-L-serine. L-Serine + Acetyl-CoA <=> O-Acetyl-L-serine + CoA (R00586, EC 2.3.1.30). Catalysed by serine O-acetyltransferase: cysE (HC352_02370).
(2) O-Acetyl-L-serine + Hydrogen sulfide => L-Cysteine. O-Acetyl-L-serine + Hydrogen sulfide <=> L-Cysteine + Acetate (R00897, EC 2.5.1.47). Catalysed by cysteine synthase: cysK (HC352_02375).

Reaction sequence 2 (genes listed for only part of it):
(1) L-Methionine => S-Adenosyl-L-methionine. Orthophosphate + Diphosphate + S-Adenosyl-L-methionine <=> ATP + L-Methionine + H2O (R00177, EC 2.5.1.6). Catalysed by S-adenosylmethionine synthetase: HC352_04070.
(2) S-Adenosyl-L-methionine => S-Adenosyl-L-homocysteine. Reaction R10404. No gene is listed for this step.
(3) S-Adenosyl-L-homocysteine => S-Ribosyl-L-homocysteine. S-Adenosyl-L-homocysteine + H2O <=> S-Ribosyl-L-homocysteine + Adenine (R00194, EC 3.2.2.9). Catalysed by adenosylhomocysteine nucleosidase: mtnN (HC352_00550).
(4) S-Ribosyl-L-homocysteine => L-Homocysteine. S-Ribosyl-L-homocysteine <=> (S)-4,5-Dihydroxypentane-2,3-dione + L-Homocysteine (R01291, EC 4.4.1.21). Catalysed by S-ribosylhomocysteine lyase: HC352_00555.
(5) L-Homocysteine => L-Cystathionine. Reaction R10305. No gene is listed for this step.
(6) L-Cystathionine <=> L-Cysteine. Reaction R01001. No gene is listed for this step.

Further reactions:
5'-Methylthioadenosine => 5-Methylthio-D-ribose. 5'-Methylthioadenosine + H2O <=> Adenine + 5-Methylthio-D-ribose (R01401, EC 3.2.2.9). Catalysed by adenosylhomocysteine nucleosidase: mtnN.
5'-Methylthioadenosine => S-Methyl-5-thio-D-ribose 1-phosphate. 5'-Methylthioadenosine + Orthophosphate <=> Adenine + S-Methyl-5-thio-D-ribose 1-phosphate (R01402, EC 2.4.2.28). Catalysed by purine-nucleoside/S-methyl-5'-thioadenosine phosphorylase / adenosine deaminase: HC352_03235.
L-Homoserine => O-Phospho-L-homoserine. ATP + L-Homoserine <=> ADP + O-Phospho-L-homoserine (R01771, EC 2.7.1.39). Catalysed by homoserine kinase: HC352_01720.
S-Adenosyl-L-methionine => S-Adenosyl-L-homocysteine. S-Adenosyl-L-methionine + DNA cytosine <=> S-Adenosyl-L-homocysteine + 5-Methylcytosine in DNA (R04858, EC 2.1.1.37). Catalysed by DNA (cytosine-5)-methyltransferase 1: dcm (HC352_00920).
2-Oxobutanoate <=> (S)-2-Aminobutanoate. (S)-2-Aminobutanoate + 2-Oxoglutarate <=> 2-Oxobutanoate + L-Glutamate (R10991, EC 2.6.1.42). Catalysed by branched-chain amino acid aminotransferase: HC352_02215.
3-Sulfino-L-alanine => 3-Sulfinylpyruvate. 3-Sulfino-L-alanine + 2-Oxoglutarate <=> 3-Sulfinylpyruvate + L-Glutamate (R02619, EC 2.6.1.1). Catalysed by aspartate aminotransferase: HC352_07250.
Mercaptopyruvate => 3-Mercaptolactate. 3-Mercaptolactate + NAD+ <=> Mercaptopyruvate + NADH + H+ (R03104, EC 1.1.1.27). Catalysed by L-lactate dehydrogenase: HC352_07490.
L-Cysteine <=> Mercaptopyruvate. L-Cysteine + 2-Oxoglutarate <=> Mercaptopyruvate + Glutamate (R00896, EC 2.6.1.1). Catalysed by aspartate aminotransferase: HC352_07250.
L-Cysteate <=> 3-Sulfopyruvate. L-Cysteate + 2-Oxoglutarate <=> 3-Sulfopyruvate + L-Glutamate (R02433, EC 2.6.1.1). Catalysed by aspartate aminotransferase: HC352_07250.
L-Serine => Dehydroalanine. L-Serine <=> Dehydroalanine + H2O (R00590, EC 4.3.1.17). Catalysed by L-serine dehydratase: HC352_03845.
O-Phospho-L-serine => L-Cysteine. O-Phospho-L-serine + Hydrogen sulfide <=> L-Cysteine + Orthophosphate (R07274, EC 2.5.1.47). Catalysed by cysteine synthase: cysK.
(2R)-3-Sulfolactate <=> 3-Sulfopyruvate. (2R)-3-Sulfolactate + NAD+ <=> 3-Sulfopyruvate + NADH + H+ (R07136, EC 1.1.1.37). Catalysed by malate dehydrogenase: HC352_06625.

Name of this pathway: Cysteine and methionine metabolism - Arcanobacterium buesumense
KEGG pathway arca00270
Class: Metabolism > Amino acid metabolism

Modules complete in this genome:
Cysteine biosynthesis, serine => cysteine (M00021)
